One subsystem of EMBL GEMs Desulfovibrio magneticus RS 1, a genome-scale metabolic model of Desulfovibrio magneticus RS 1: 3 reactions and 1 gene.
The model file names no subsystems; reactions are grouped by the subsystem or pathway that their identifiers have in BiGG, VMH, KEGG or MetaCyc, so a group may be only a fragment of its pathway.

- H2O + NAD+ + 2-Hydroxy-5-carboxymethylmuconate-Semialdehyde -> 2 H+ + NADH + 5-Carboxymethyl-2-hydroxymuconate in the cytosol. 4 carboxy 2 hydroxymuconate 6 semialdehyde dehydrogenase (EC 1.2.1.60), no gene assigned.
- 5-Carboxymethyl-2-hydroxymuconate -> 5-Carboxy-2-oxohept-3-enedioate in the cytosol. 5 carboxymethyl 2 hydroxymuconate delta isomerase (EC 5.3.3.10), no gene assigned.
- 2-Hydroxyhepta-2-4-dienedioate <-> 2-Oxohept-3-ene-1,7-dioate in the cytosol. 2-hydroxyhepta-2,4-diene-1,7-dioate isomerase, encoded by WP_015862928.1.

Subsystem: Tyrosine metabolism